Organism: Rhizoctonia solani AG-1 IA. Proteins placed by automatic annotation (unreviewed entries).

Sub-pathway: glutathione from L-cysteine and L-glutamate
Step 1 of 2: glutamate--cysteine ligase (EC 6.3.2.2). Genes: AG1IA_08263 (L8WHL6), AG1IA_02592 (L8X2Z2)
  L-cysteine + L-glutamate + ATP = gamma-L-glutamyl-L-cysteine + ADP + phosphate + H(+) [RHEA:13285]

Not placed at a step:
Other members. Genes: AG1IA_09093 (L8WJ92)

Pathway: glutathione biosynthesis (sulfur metabolism) in Rhizoctonia solani AG-1 IA.
